Organism: Streptomyces mesophilus. Proteins placed by automatic annotation (unreviewed entries).

Sub-pathway: 5-phospho-alpha-D-ribose 1-diphosphate from D-ribose 5-phosphate (route I)
Step 1 of 1: ribose-phosphate diphosphokinase (EC 2.7.6.1). Genes: prs (G6045_22020, A0A6G4XL63)
  D-ribose 5-phosphate + ATP = 5-phospho-alpha-D-ribose 1-diphosphate + AMP + H(+) [RHEA:15609]

Pathway: 5-phospho-alpha-D-ribose 1-diphosphate biosynthesis (metabolic intermediate biosynthesis) in Streptomyces mesophilus.
